Tyrosine metabolism - Desulfitobacterium hafniense DCB-2
KEGG pathway dhd00350
Organism: Desulfitobacterium hafniense DCB-2 (Prokaryotes > Bacteria > Clostridia > Desulfitobacterium)
Genes are placed on KEGG's reference pathway by orthology. The organism may not use every step.
Class: Metabolism > Amino acid metabolism

## Reactions
L-Tyrosine <=> 3-(4-Hydroxyphenyl)pyruvate. L-Tyrosine + 2-Oxoglutarate <=> 3-(4-Hydroxyphenyl)pyruvate + L-Glutamate (R00734, EC 2.6.1.1, 2.6.1.9). Catalysed by histidinol-phosphate aminotransferase: Dhaf_1493; aspartate aminotransferase: Dhaf_2311.
L-Tyrosine <=> Phenol. L-Tyrosine + H2O <=> Phenol + Pyruvate + Ammonia (R00728, EC 4.1.99.2). Catalysed by tyrosine phenol-lyase: Dhaf_1723.
2,4-Dihydroxyhept-2-enedioate => Succinate semialdehyde. Succinate semialdehyde + Pyruvate <=> 2,4-Dihydroxyhept-2-enedioate (R01647, EC 4.1.2.52). Catalysed by 4-hydroxy-2-oxoheptanedioate aldolase: Dhaf_2073.
Succinate semialdehyde => Succinate. Succinate semialdehyde + NAD+ + H2O <=> Succinate + NADH + H+ (R00713, EC 1.2.1.16). Catalysed by succinate-semialdehyde dehydrogenase / glutarate-semialdehyde dehydrogenase: Dhaf_2634.
Succinate semialdehyde => Succinate. Succinate semialdehyde + NADP+ + H2O <=> Succinate + NADPH + H+ (R00714, EC 1.2.1.16, 1.2.1.79). Catalysed by succinate-semialdehyde dehydrogenase / glutarate-semialdehyde dehydrogenase: Dhaf_2634.
3,4-Dihydroxyphenylethyleneglycol <=> 3,4-Dihydroxymandelaldehyde. 3,4-Dihydroxyphenylethyleneglycol + NAD+ <=> 3,4-Dihydroxymandelaldehyde + NADH + H+ (R04880, EC 1.1.1.1). Catalysed by S-(hydroxymethyl)glutathione dehydrogenase / alcohol dehydrogenase: Dhaf_4212; alcohol dehydrogenase: Dhaf_0514.
